Organism: Pararhodobacter oceanensis. Proteins placed by automatic annotation (unreviewed entries).

Sub-pathway: isopentenyl diphosphate from 1-deoxy-D-xylulose 5-phosphate
Step 1 of 6: 1-deoxy-D-xylulose-5-phosphate reductoisomerase (EC 1.1.1.267). Genes: dxr (DDE20_07490, A0A2T8HWW9)
  2-C-methyl-D-erythritol 4-phosphate + NADP(+) = 1-deoxy-D-xylulose 5-phosphate + NADPH + H(+) [RHEA:13717]
Step 3 of 6: 4-(cytidine 5'-diphospho)-2-C-methyl-D-erythritol kinase (EC 2.7.1.148). Genes: ispE (DDE20_03185, A0A2T8HYP5)
  4-CDP-2-C-methyl-D-erythritol + ATP = 4-CDP-2-C-methyl-D-erythritol 2-phosphate + ADP + H(+) [RHEA:18437]
Step 4 of 6: 2-C-methyl-D-erythritol 2,4-cyclodiphosphate synthase (EC 4.6.1.12); 2-C-methyl-D-erythritol 4-phosphate cytidylyltransferase (EC 2.7.7.60). Genes: ispDF (DDE20_11285, A0A2T8HTG9)
  4-CDP-2-C-methyl-D-erythritol 2-phosphate = 2-C-methyl-D-erythritol 2,4-cyclic diphosphate + CMP [RHEA:23864]
  2-C-methyl-D-erythritol 4-phosphate + CTP + H(+) = 4-CDP-2-C-methyl-D-erythritol + diphosphate [RHEA:13429]
Step 5 of 6: (E)-4-hydroxy-3-methylbut-2-enyl-diphosphate synthase (flavodoxin) (EC 1.17.7.3). Genes: ispG (DDE20_11230, A0A2T8HTH8)
  (2E)-4-hydroxy-3-methylbut-2-enyl diphosphate + oxidized [flavodoxin] + H2O + 2 H(+) = 2-C-methyl-D-erythritol 2,4-cyclic diphosphate + reduced [flavodoxin] [RHEA:43604]
Step 6 of 6: 4-hydroxy-3-methylbut-2-enyl diphosphate reductase (EC 1.17.7.4). Genes: ispH (DDE20_15725, A0A2T8HQQ7)
  dimethylallyl diphosphate + 2 oxidized [2Fe-2S]-[ferredoxin] + H2O = (2E)-4-hydroxy-3-methylbut-2-enyl diphosphate + 2 reduced [2Fe-2S]-[ferredoxin] + 2 H(+) [RHEA:24825]
  isopentenyl diphosphate + 2 oxidized [2Fe-2S]-[ferredoxin] + H2O = (2E)-4-hydroxy-3-methylbut-2-enyl diphosphate + 2 reduced [2Fe-2S]-[ferredoxin] + 2 H(+) [RHEA:24488]

Pathway: isopentenyl diphosphate biosynthesis via DXP pathway (isoprenoid biosynthesis) in Pararhodobacter oceanensis.
